A KEGG organism pathway
Organism: Brachybacterium sp. SGAir0954 (Prokaryotes > Bacteria > Actinomycetota > Brachybacterium)
The steps and any description are KEGG's general ones. This genome's genes are matched to them by orthology.

Genes
* C1N80_05640: endonuclease III [K10773; EC 3.2.2.-, 4.2.99.18]
* C1N80_15000: uracil-DNA glycosylase [K03648; EC 3.2.2.27]
* C1N80_12460: adenine glycosylase [K03575; EC 3.2.2.31]
* C1N80_09725: DNA-formamidopyrimidine glycosylase [K10563; EC 3.2.2.23, 4.2.99.18]
* C1N80_13025: DNA glycosylase [K05522; EC 3.2.2.-, 4.2.99.18]
* C1N80_09055: formamidopyrimidine-DNA glycosylase [K05522; EC 3.2.2.-, 4.2.99.18]
* C1N80_10400: 3-methyladenine DNA glycosylase [K13529; EC 3.2.2.21]
* C1N80_07625: 3-methyladenine DNA glycosylase [K01246; EC 3.2.2.20]
* C1N80_07820: mismatch-specific DNA-glycosylase [K03649; EC 3.2.2.28]
* C1N80_08235: exodeoxyribonuclease III [K01142; EC 3.1.11.2]
* C1N80_03305: exodeoxyribonuclease III [K01142; EC 3.1.11.2]
* C1N80_05745: exodeoxyribonuclease III [K01142; EC 3.1.11.2]
* C1N80_09395: DNA ligase (NAD(+)) LigA [K01972; EC 6.5.1.2]

The pathway described above: Base excision repair - Brachybacterium sp. SGAir0954
KEGG pathway brr03410
Class: Genetic Information Processing > Replication and repair
